AGORA2 Anaerococcus senegalensis JC48: genome-scale metabolic model of Anaerococcus senegalensis JC48 (version 2.01)
AGORA2 reconstructs the metabolism of human-associated microbes: drafts from KBase/ModelSEED refined with the DEMETER pipeline (Heinken et al. 2023, PMID 36658342).

The model has 910 reactions, 858 metabolites and 465 genes. Metabolites by compartment: cytosol 741, extracellular space 117.

Subsystems (reactions, genes):
- Glycerophospholipid metabolism: 151, 16
- Exchange/demand reaction: 126, 107
- Transport, extracellular: 124, 81
- Fatty acid synthesis: 75, 4
- Cell wall biosynthesis: 41, 11
- Nucleotide interconversion: 38, 17
- Glycolysis/gluconeogenesis: 25, 26
- Pyrimidine synthesis: 22, 15
- Pyruvate metabolism: 18, 17
- Peptide metabolism: 18, 4
- Arginine and proline metabolism: 15, 18
- Terpenoid backbone biosynthesis: 14, 6
- Ubiquinone and other terpenoid-quinone biosynthesis: 13, 0
- Pentose phosphate pathway: 12, 13
- Aminosugar metabolism: 10, 8
- Phenylalanine metabolism: 10, 13
- Folate metabolism: 10, 5
- Methionine and cysteine metabolism: 9, 10
- Purine synthesis: 9, 8
- Vitamin B2 metabolism: 9, 6
- Valine, leucine, and isoleucine metabolism: 8, 6
- CoA synthesis: 8, 5
- Thiamine metabolism: 8, 10
- NAD metabolism: 8, 5
- Pentose and glucuronate interconversions: 7, 7
- Vitamin B12 metabolism: 7, 1
- Starch and sucrose metabolism: 7, 6
- Glycine, serine, alanine, and threonine metabolism: 7, 6
- Butanoate metabolism: 6, 5
- Fatty acid oxidation: 6, 1
- Alanine and aspartate metabolism: 6, 5
- Reactions with no subsystem: 6, 4
- Pyrimidine catabolism: 6, 4
- Fructose and mannose metabolism: 5, 7
- Citric acid cycle: 5, 2
- Galactose metabolism: 5, 1
- Beta-alanine metabolism: 4, 2
- Tryptophan metabolism: 4, 2
- Nucleotide salvage pathway: 4, 4
- Heme synthesis: 4, 4
- Cholesterol metabolism: 4, 3
- Glutamate metabolism: 4, 5
- Purine catabolism: 3, 4
- Glutathione metabolism: 3, 5
- Lysine metabolism: 3, 4
- Urea cycle: 3, 2
- Others: 2, 2
- Vitamin B6 metabolism: 2, 2
- tRNA Charging: 2, 2
- Glyoxylate and dicarboxylate metabolism: 2, 3
- Propanoate metabolism: 2, 2
- ROS detoxification: 2, 2
- Biosynthesis of siderophore group nonribosomal peptides: 1, 1
- Histidine metabolism: 1, 1
- Squalene and cholesterol synthesis: 1, 1
- Oxidative phosphorylation: 1, 1
- Lipopolysaccharide biosynthesis: 1, 1
- Sulfur metabolism: 1, 2
- Tyrosine metabolism: 1, 1
- Unassigned: 1, 1